Selenocysteinyl-tRNA(Sec) biosynthesis in Paraburkholderia xenovorans LB400

Class: Aminoacyl-tRNA biosynthesis. Proteins placed by automatic annotation (unreviewed entries).

Sub-pathway: selenocysteinyl-tRNA(Sec) from L-seryl-tRNA(Sec) (bacterial route)
Step 1 of 1: L-seryl-tRNA(Sec) selenium transferase (EC 2.9.1.1). Genes: selA (Bxe_B2549, Q13R45)
  L-seryl-tRNA(Sec) + selenophosphate + H(+) = L-selenocysteinyl-tRNA(Sec) + phosphate [RHEA:22728]
